A KEGG organism pathway
Organism: Litchfieldia suaedae (Prokaryotes > Bacteria > Bacilli > Litchfieldia)
Genes are placed on KEGG's reference pathway by orthology. The organism may not use every step.

Genes
  pnp (IM538_11075): polyribonucleotide nucleotidyltransferase [K00962; EC 2.7.7.8]
  dnaB (IM538_23315): replicative DNA helicase [K02314; EC 5.6.2.3]
  IM538_17380: DNA primase [K02316; EC 2.7.7.101]
  polA (IM538_18630): DNA polymerase I [K02335; EC 2.7.7.7]
  dnaE (IM538_18725): DNA polymerase III subunit alpha [K02337; EC 2.7.7.7]
  dnaN (IM538_00010): DNA polymerase III subunit beta [K02338; EC 2.7.7.7]
  holA (IM538_17560): DNA polymerase III subunit delta [K02340; EC 2.7.7.7]
  holB (IM538_00225): DNA polymerase III subunit delta' [K02341; EC 2.7.7.7]
  IM538_14000: 3'-5' exoribonuclease [K02342; EC 2.7.7.7]
  dnaX (IM538_00140): DNA polymerase III subunit gamma/tau [K02343; EC 2.7.7.7]
  ssb (IM538_23340): single-strand DNA-binding protein [K03111]
  IM538_15235: DNA topoisomerase III [K03169; EC 5.6.2.1]
  IM538_22995: DNA topoisomerase III [K03169; EC 5.6.2.1]
  ruvB (IM538_17930): Holliday junction branch migration DNA helicase RuvB [K03551; EC 5.6.2.4]
  recA (IM538_11200): recombination protein RecA [K03553]
  recX (IM538_02620): regulatory protein [K03565]
  IM538_17780: ATP-dependent RecD-like DNA helicase [K03581; EC 3.1.11.5]
  recO (IM538_17405): DNA repair protein RecO (recombination protein O) [K03584]
  recF (IM538_00020): DNA replication and repair protein RecF [K03629]
  recN (IM538_16515): DNA repair protein RecN (Recombination protein N) [K03631]
  recQ (IM538_09485): DNA helicase RecQ [K03654; EC 5.6.2.4]
  IM538_15945: RecQ family ATP-dependent DNA helicase [K03654; EC 5.6.2.4]
  recG (IM538_10650): ATP-dependent DNA helicase RecG [K03655; EC 5.6.2.4]
  pcrA (IM538_01550): DNA helicase PcrA [K03657; EC 5.6.2.4]
  IM538_02150: AAA family ATPase [K03657; EC 5.6.2.4]
  IM538_05760: ATP-dependent helicase [K03657; EC 5.6.2.4]
  IM538_12835: UvrD-helicase domain-containing protein [K03657; EC 5.6.2.4]
  recU (IM538_15545): recombination protein U [K03700]
  IM538_11020: PolC-type DNA polymerase III [K03763; EC 2.7.7.7]
  priA (IM538_10575): primosomal protein N' [K04066; EC 5.6.2.4]
  recR (IM538_00150): recombination protein RecR [K06187]
  recJ (IM538_17865): single-stranded-DNA-specific exonuclease [K07462; EC 3.1.-.-]
  dnaI (IM538_18455): primosomal protein DnaI [K11144]
  addA (IM538_04945): helicase-exonuclease AddAB subunit AddA [K16898; EC 5.6.2.4, 3.1.-.-]
  addB (IM538_04940): helicase-exonuclease AddAB subunit AddB [K16899; EC 5.6.2.4, 3.1.-.-]

Name of this pathway: Homologous recombination - Litchfieldia suaedae
KEGG pathway csua03440
Class: Genetic Information Processing > Replication and repair
